Fe-Mo cofactor biosynthesis in Desulforamulus profundi

Class: Cofactor biosynthesis. Proteins placed by automatic annotation (unreviewed entries).

Other members. Genes: P378_03465 (A0A2C6LLL3), P378_03475 (A0A2C6MI56)
